Pathway: Bacterial secretion system - Pseudomonas fuscovaginae
KEGG pathway pfuv03070
Organism: Pseudomonas fuscovaginae (Prokaryotes > Bacteria > other Gammaproteobacteria > Pseudomonas)
Derived from the reference map by orthology, which does not show that the pathway is active here.
Only part of this genome's gene assignments is listed here.
Class: Environmental Information Processing > Membrane transport

Gram-negative bacteria secrete a wide range of proteins whose functions include biogenesis of organelles, such as pilli and flagella, nutrient acquisition, virulence, and efflux of drugs and other toxins. Six distinct secretion systems have been shown to mediate protein export through the inner and outer membranes of Gram-negative bacteria. These pathways are highly conserved throughout the Gram-negative bacterial species. In Gram-positive bacteria, secreted proteins are commonly translocated across the single membrane by the Sec pathway or the two-arginine (Tat) pathway.

Genes
- secA (NLK61_20875): preprotein translocase subunit SecA [K03070; EC 7.4.2.8]
- secB (NLK61_11630): preprotein translocase subunit SecB [K03071]
- secE (NLK61_16690): preprotein translocase subunit SecE [K03073]
- secF (NLK61_07970): preprotein translocase subunit SecF [K03074]
- secG (NLK61_17500): preprotein translocase subunit SecG [K03075]
- secY (NLK61_16855): preprotein translocase subunit SecY [K03076]
- ffh (NLK61_07715): signal recognition particle subunit SRP54 [K03106; EC 3.6.5.4]
- ftsY (NLK61_15395): fused signal recognition particle receptor [K03110]
- NLK61_11410: twin-arginine translocase TatA/TatE family subunit [K03116]
- tatB (NLK61_11415): sec-independent protein translocase protein TatB [K03117]
- tatC (NLK61_11420): sec-independent protein translocase protein TatC [K03118]
- yajC (NLK61_07980): preprotein translocase subunit YajC [K03210]
- yidC (NLK61_13290): YidC/Oxa1 family membrane protein insertase [K03217]
- sctF (NLK61_05430): type III secretion protein F [K03221]
- tssM (NLK61_13970): type VI secretion system protein ImpL [K11891]
- tssJ (NLK61_13955): type VI secretion system protein VasD [K11906]
- tssH (NLK61_13910): type VI secretion system protein VasG [K11907]
- tagH (NLK61_13950): type VI secretion system protein [K11913]
- NLK61_10850: TolC family outer membrane protein [K12340]
